MapMan bin: Protein biosynthesis > ribosome biogenesis > large ribosomal subunit (LSU) > LSU proteome > component RPL19
Species: Brassica rapa
Database: MapMan bin assignment (PLAZA 5.0)
Identifier: 17.1.2.1.20
Parent bin: Protein biosynthesis > ribosome biogenesis > large ribosomal subunit (LSU) > LSU proteome

Genes assigned to this bin (5):
BraA05t22107Z BraA03t12292Z BraA09t35825Z BraA09t42197Z BraA10t42421Z
